Organism: Phyllostachys edulis

Inferred computationally, by protein orthology, from the curated rice pathway; names of forms and residue numbers follow that pathway's proteins.

Steps, following the curated links (steps without a link are placed after those that make their inputs):

(1) O2+L-aspartate->H2O2+iminoaspartate
Reaction: L-Asp [cytosol] + O2 [cytosol] => iminoaspartate [cytoplasm] + H2O2 [cytosol]
Catalysed by: PH01000145G1020 [cytosol], oxidoreductase activity, acting on the CH-NH2 group of donors, oxygen as acceptor (EC 1.4.3)
Where:
  L-Asp = L-aspartate(1-)
  iminoaspartate = iminoaspartic acid
Leads to: step 2

(2) iminoaspartate+dihydroxy-acetone-phosphate->quinolinate+H2O+phosphate
Reaction: iminoaspartate [cytoplasm] + DHAP [cytosol] => 2 H2O [cytosol] + Pi [cytosol] + QUIN [cytosol]
Catalysed by: Homologues of Fe-S metabolism associated domain containing protein (LOC_OS12G19304.1) [cytosol], quinolinate synthetase A activity
Where:
  DHAP = glycerone phosphate(2-)
  QUIN = quinolinate(2-)
  Homologues of Fe-S metabolism associated domain containing protein (LOC_OS12G19304.1) = any of PH01000939G0370, PH01004672G0060
Leads to: step 3

(3) Nicotinate-nucleotide pyrophosphorylase (carboxylating)
Reaction: PRPP + QUIN => CO2 + PPi + NAMN
Compartment: cytosol
Catalysed by: PH01001845G0140, nicotinate-nucleotide diphosphorylase (carboxylating) activity (EC 2.4.2.19)
Where:
  PRPP = 5-O-phosphonato-alpha-D-ribofuranosyl diphosphate(5-)
  NAMN = nicotinate D-ribonucleotide(2-)

(4) NAD(+) synthetase (glutamine-hydrolysing)
Reaction: ATP + H2O + L-Gln + NAAD => AMP + L-Glu + NAD+ + PPi
Compartment: cytosol
Catalysed by: Homologues of glutamine-dependent NAD (LOC_OS07G07260.1), NAD+ synthase (glutamine-hydrolyzing) activity (EC 6.3.5.1)
Where:
  L-Gln = L-glutamine zwitterion
  NAAD = deamido-NAD(2-)
  L-Glu = L-glutamate(1-)
  Homologues of glutamine-dependent NAD (LOC_OS07G07260.1) = any of PH01000031G0760, PH01002232G0290, PH01002232G0310

Members (7): PH01000031G0760, PH01000145G1020, PH01000939G0370, PH01001845G0140, PH01002232G0290, PH01002232G0310, PH01004672G0060

Pathway: NAD biosynthesis I (from aspartate)
Plant Reactome R-PED-1119384

Part of: Cofactor biosyntheses